UMP biosynthesis via salvage pathway in Brevinema andersonii

Class: Pyrimidine metabolism. Proteins placed by automatic annotation (unreviewed entries).

Sub-pathway: UMP from uridine
Step 1 of 1: uridine/cytidine kinase (EC 2.7.1.48). Genes: udk (SAMN02745150_00515, A0A1I1DGC5)
  uridine + ATP = UMP + ADP + H(+) [RHEA:16825]
  cytidine + ATP = CMP + ADP + H(+) [RHEA:24674]
